# Lipid metabolism > fatty acid biosynthesis > mitochondrial fatty acid synthase (mtFAS) system > ketoacyl-ACP synthase (mtKAS)

Organism: Phyllostachys edulis
Source: MapMan bin assignment (PLAZA 5.0)

Genes assigned to this bin (1):
- PH02Gene49415

Identifier: 5.1.5.5
Parent bin: Lipid metabolism > fatty acid biosynthesis > mitochondrial fatty acid synthase (mtFAS) system
